Protein lipoylation via exogenous pathway in Mesoplasma coleopterae

Class: Protein modification. Proteins placed by automatic annotation (unreviewed entries).

Sub-pathway: protein N(6)-(lipoyl)lysine from lipoate
Step 1 of 2: lipoate--protein ligase (EC 6.3.1.20). Genes: lplA (MCOLE_v1c00490, A0A2K8P1C6)
  L-lysyl-[lipoyl-carrier protein] + (R)-lipoate + ATP = N(6)-[(R)-lipoyl]-L-lysyl-[lipoyl-carrier protein] + AMP + diphosphate + H(+) [RHEA:49288]
